1,4-dihydroxy-2-naphthoate biosynthesis in Merismopedia glauca CCAP 1448/3

Class: Quinol/quinone metabolism. Proteins placed by automatic annotation (unreviewed entries).

Sub-pathway: 1,4-dihydroxy-2-naphthoate from chorismate
Step 2 of 7: 2-succinyl-5-enolpyruvyl-6-hydroxy-3-cyclohexene-1-carboxylic-acid synthase (EC 2.2.1.9). Genes: menD (C7B64_16265, A0A2T1C0M2)
  isochorismate + 2-oxoglutarate + H(+) = 5-enolpyruvoyl-6-hydroxy-2-succinyl-cyclohex-3-ene-1-carboxylate + CO2 [RHEA:25593]
Step 3 of 7: 2-succinyl-6-hydroxy-2,4-cyclohexadiene-1-carboxylate synthase (EC 4.2.99.20). Genes: menH (C7B64_20550, A0A2T1BYA6)
  5-enolpyruvoyl-6-hydroxy-2-succinyl-cyclohex-3-ene-1-carboxylate = (1R,6R)-6-hydroxy-2-succinyl-cyclohexa-2,4-diene-1-carboxylate + pyruvate [RHEA:25597]
Step 4 of 7: o-succinylbenzoate synthase (EC 4.2.1.113). Genes: menC (C7B64_05240, A0A2T1C7D2)
  (1R,6R)-6-hydroxy-2-succinyl-cyclohexa-2,4-diene-1-carboxylate = 2-succinylbenzoate + H2O [RHEA:10196]
Step 6 of 7: 1,4-dihydroxy-2-naphthoyl-CoA synthase (EC 4.1.3.36). Genes: menB (C7B64_05350, A0A2T1C7F2)
  2-succinylbenzoyl-CoA + H(+) = 1,4-dihydroxy-2-naphthoyl-CoA + H2O [RHEA:26562]
Step 7 of 7: 1,4-dihydroxy-2-naphthoyl-CoA hydrolase (EC 3.1.2.28). Genes: C7B64_05250 (A0A2T1C7L3)
  1,4-dihydroxy-2-naphthoyl-CoA + H2O = 1,4-dihydroxy-2-naphthoate + CoA + H(+) [RHEA:26309]
